MapMan bin: Multi-process regulation > calcium-dependent signalling > SnRK2-interacting calcium sensor activities > SCS-clade calcium sensor
Species: Malus domestica
Database: MapMan bin assignment (PLAZA 5.0)
Identifier: 27.7.3.1
Parent bin: Multi-process regulation > calcium-dependent signalling > SnRK2-interacting calcium sensor activities

Genes assigned to this bin (2):
- MD05G1114400
- MD10G1116400
